Glycolate biosynthesis in Tenderia electrophaga (SeqCode)

Class: Organic acid metabolism. Proteins placed by automatic annotation (unreviewed entries).

Sub-pathway: glycolate from 2-phosphoglycolate
Step 1 of 1: phosphoglycolate phosphatase (EC 3.1.3.18). Genes: Tel_16390 (A0A0S2THH4)
  2-phosphoglycolate + H2O = glycolate + phosphate [RHEA:14369]
